A KEGG organism pathway
Organism: Egretta garzetta (little egret) (Eukaryotes > Animals > Birds > other Neoaves)
Projected from a reference pathway through KEGG orthologs, so not all of it need apply to this organism.
Only part of this genome's gene assignments is listed here.

## Reaction sequence 1
1) D-Galactose <=> alpha-D-Galactose (R10619, EC 5.1.3.3). Catalysed by aldose 1-epimerase: GALM (104127758).
2) alpha-D-Galactose => alpha-D-Galactose 1-phosphate. ATP + alpha-D-Galactose <=> ADP + alpha-D-Galactose 1-phosphate (R01092, EC 2.7.1.6). Catalysed by galactokinase: GALK1 (104125317).
3) alpha-D-Galactose 1-phosphate + UDP-glucose <=> UDP-alpha-D-galactose + D-Glucose 1-phosphate. UDP-glucose + alpha-D-Galactose 1-phosphate <=> D-Glucose 1-phosphate + UDP-alpha-D-galactose (R00955, EC 2.7.7.12). Catalysed by UDPglucose--hexose-1-phosphate uridylyltransferase: GALT (104133880).
4) UDP-alpha-D-galactose <=> UDP-glucose. UDP-glucose <=> UDP-alpha-D-galactose (R00291, EC 5.1.3.2). Catalysed by UDP-glucose 4-epimerase: GALE (104134967).

## Further reactions
* D-Galactose <=> Galactitol. D-Galactose + NADH + H+ <=> Galactitol + NAD+ (R01093, EC 1.1.1.21). Catalysed by aldehyde reductase: 104134389, 104134390, 104135078.
* D-Tagatose 6-phosphate <=> D-Tagatose 1,6-bisphosphate. D-Tagatose 6-phosphate + ATP <=> D-Tagatose 1,6-bisphosphate + ADP (R03236, EC 2.7.1.11). Catalysed by 6-phosphofructokinase 1: PFKP (104128531), PFKL (104131274).
* D-Tagatose 6-phosphate <=> D-Tagatose 1,6-bisphosphate. CTP + D-Tagatose 6-phosphate <=> CDP + D-Tagatose 1,6-bisphosphate (R03237, EC 2.7.1.11). Catalysed by 6-phosphofructokinase 1: PFKP, PFKL.
* D-Tagatose 6-phosphate <=> D-Tagatose 1,6-bisphosphate. UTP + D-Tagatose 6-phosphate <=> UDP + D-Tagatose 1,6-bisphosphate (R03238, EC 2.7.1.11). Catalysed by 6-phosphofructokinase 1: PFKP, PFKL.
* D-Tagatose 6-phosphate <=> D-Tagatose 1,6-bisphosphate. ITP + D-Tagatose 6-phosphate <=> IDP + D-Tagatose 1,6-bisphosphate (R03239, EC 2.7.1.11). Catalysed by 6-phosphofructokinase 1: PFKP, PFKL.
* D-Galactose <=> Galactitol. D-Galactose + NADPH + H+ <=> Galactitol + NADP+ (R01095, EC 1.1.1.21). Catalysed by aldehyde reductase: 104134389, 104134390, 104135078.
* UDP-alpha-D-galactose => Lactose. UDP-alpha-D-galactose + D-Glucose <=> UDP + Lactose (R00503, EC 2.4.1.22). Catalysed by beta-1,4-galactosyltransferase 2: B4GALT2 (104125508).
* Lactose => alpha-D-Glucose + D-Galactose. Lactose + H2O <=> alpha-D-Glucose + D-Galactose (R01678, EC 3.2.1.108, 3.2.1.23). Catalysed by lactase-phlorizin hydrolase: LCT (104129535); beta-galactosidase: GLB1 (104132810).
* alpha-D-Glucose <=> alpha-D-Glucose 6-phosphate. ATP + alpha-D-Glucose <=> ADP + alpha-D-Glucose 6-phosphate (R01786, EC 2.7.1.1, 2.7.1.2). Catalysed by hexokinase: HK1 (104124621), HKDC1 (104124622), HK3 (104128868), HK2 (104130346); glucokinase: GCK (104122939).
* alpha-D-Glucose 6-phosphate <=> alpha-D-Glucose. alpha-D-Glucose 6-phosphate + H2O <=> alpha-D-Glucose + Orthophosphate (R01788, EC 3.1.3.9). Catalysed by glucose-6-phosphatase: G6PC2 (104128036), G6PC1 (104134721).
* alpha-D-Galactosyl-(1->3)-1D-myo-inositol <=> D-Galactose + myo-Inositol. alpha-D-Galactosyl-(1->3)-1D-myo-inositol + H2O <=> myo-Inositol + D-Galactose (R01194, EC 3.2.1.22). Catalysed by alpha-galactosidase: GLA (104135421).
* Raffinose => Sucrose. Raffinose + H2O <=> D-Galactose + Sucrose (R01103, EC 3.2.1.22). Catalysed by alpha-galactosidase: GLA.
* Sucrose => D-Glucose + D-Fructose. Sucrose + H2O <=> D-Fructose + D-Glucose (R00801, EC 3.2.1.20). Catalysed by alpha-glucosidase: 104123798; maltase-glucoamylase: 104125241, 104129726; lysosomal alpha-glucosidase: 104128958, GAA (104130629); neutral alpha-glucosidase C: GANC (104127581).
* Melibiose => D-Galactose + D-Glucose. Melibiose + H2O <=> D-Galactose + D-Glucose (R01101, EC 3.2.1.22). Catalysed by alpha-galactosidase: GLA.
* Stachyose => D-Galactose + Raffinose. Stachyose + H2O <=> Raffinose + D-Galactose (R03634, EC 3.2.1.22). Catalysed by alpha-galactosidase: GLA.
* D-Gal alpha 1->6D-Gal alpha 1->6D-Glucose => Melibiose + D-Galactose. D-Gal alpha 1->6D-Gal alpha 1->6D-Glucose + H2O <=> D-Galactose + Melibiose (R05549, EC 3.2.1.22). Catalysed by alpha-galactosidase: GLA.
* D-Glucose 1-phosphate <=> UDP-glucose. UTP + D-Glucose 1-phosphate <=> Diphosphate + UDP-glucose (R00289, EC 2.7.7.9). Catalysed by UTP--glucose-1-phosphate uridylyltransferase: UGP2 (104129119).
* D-Glucose 1-phosphate <=> alpha-D-Glucose 6-phosphate (R00959, EC 5.4.2.2). Catalysed by phosphoglucomutase: PGM1 (104123932); phosphoglucomutase / phosphopentomutase: PGM2 (104128482).
* 3-beta-D-Galactosyl-sn-glycerol <=> Glycerol + D-Galactose. 3-beta-D-Galactosyl-sn-glycerol + H2O <=> D-Galactose + Glycerol (R01104, EC 3.2.1.22). Catalysed by alpha-galactosidase: GLA.
* Epimelibiose <=> D-Mannose + D-Galactose. Epimelibiose + H2O <=> D-Mannose + D-Galactose (R01329, EC 3.2.1.22). Catalysed by alpha-galactosidase: GLA.
* Melibiitol <=> D-Sorbitol + D-Galactose. Melibiitol + H2O <=> D-Sorbitol + D-Galactose (R02926, EC 3.2.1.22). Catalysed by alpha-galactosidase: GLA.

This pathway is Galactose metabolism - Egretta garzetta (little egret).
KEGG pathway egz00052
Class: Metabolism > Carbohydrate metabolism

## Modules complete in this genome
* Galactose degradation, Leloir pathway, galactose => alpha-D-glucose-1P (M00632)
* UDP-Gal biosynthesis, Gal => UDP-Gal (M00554)
